Organism: Beta vulgaris subsp. vulgaris
Source: MapMan bin assignment (MapMan store resource 534)

Genes assigned to this bin (1):
- bv6_127560_hxge

MapMan bin: RNA processing > organelle machinery > RNA modification > C-to-U RNA editing > PPR-type RNA editing factor activities > RNA editing factor (ELI1)
Identifier: 16.6.2.2.4.47
Parent bin: RNA processing > organelle machinery > RNA modification > C-to-U RNA editing > PPR-type RNA editing factor activities
